One subsystem of Gut microbiome atlas model msp_0786, a genome-scale metabolic model of unclassified Muribaculaceae (metagenomic species pangenome msp_0786): 7 reactions.
The model file names no subsystems; reactions are grouped by the subsystem or pathway that their identifiers have in BiGG, VMH, KEGG or MetaCyc, so a group may be only a fragment of its pathway.

reaction | equation | compartment | EC | gene rule | PMID
ATP:D-glucose 6-phosphotransferase | ATP + D-Glucose → ADP + D-glucose-6-phosphate | cytosol | 2.7.1.1, 2.7.1.2 | - | -
1D-myo-inositol-3-phosphate lyase (isomerizing) | D-glucose-6-phosphate ⇌ Inositol 3-phosphate | cytosol | 5.5.1.4 | - | -
1D-myo-Inositol 3-phosphate phosphahydrolase | H2O + Inositol 3-phosphate → Phosphate + H+ + L-Inositol | cytosol | 3.1.3.25 | - | -
dTTP:alpha-D-glucose-1-phosphate thymidylyltransferase | Glucose-1-phosphate + TTP ⇌ PPi + dTDPglucose | cytosol | 2.7.7.24, 2.7.7.33 | - | -
dTDPglucose 4,6-hydro-lyase | dTDPglucose → H2O + dTDP-4-oxo-6-deoxy-D-glucose | cytosol | 4.2.1.46 | - | -
dTDP-4-dehydro-6-deoxy-D-glucose 3,5-epimerase | dTDP-4-oxo-6-deoxy-D-glucose ⇌ dTDP-4-oxo-L-rhamnose | cytosol | 5.1.3.13 | - | -
dTDP-6-deoxy-L-mannose:NADP+ 4-oxidoreductase | NADPH + H+ + dTDP-4-oxo-L-rhamnose → NADP + dTDP-rhamnose | cytosol | 1.1.1.133 | - | -

Subsystem: Streptomycin biosynthesis